MapMan bin: Carbohydrate metabolism > sucrose metabolism > biosynthesis > cytosolic fructose-bisphosphate aldolase
Species: Trifolium pratense
Database: MapMan bin assignment (PLAZA 5.0)
Identifier: 3.1.2.2
Parent bin: Carbohydrate metabolism > sucrose metabolism > biosynthesis

Genes assigned to this bin (2):
- TPR.G10253
- TPR.G5665
